Organism: Oropetium thomaeum
Source: MapMan bin assignment (PLAZA 5.0)

UDP-dependent glycosyl transferase (4):
Ot_Chr6_g12331, Ot_Chr6_gn36956, Ot_Chr7_g26952, Ot_Un150_gn40246

Dehydrogenase (11):
Ot_Chr1_g18919, Ot_Chr1_g19832, Ot_Chr2_g17586, Ot_Chr3_g09919, Ot_Chr3_g12686, Ot_Chr3_g22966, Ot_Chr3_gn33942, Ot_Chr5_g05274, Ot_Chr6_g12141, Ot_Chr9_g20448, Ot_Un19_g07352

MapMan bin: Phytohormone action > cytokinin > conjugation and degradation
Identifier: 11.4.3
Parent bin: Phytohormone action > cytokinin
Child terms with annotated genes: Phytohormone action > cytokinin > conjugation and degradation > UDP-dependent glycosyl transferase (4); Phytohormone action > cytokinin > conjugation and degradation > cytokinin dehydrogenase (11)
